L-proline biosynthesis in Phaseolus vulgaris

Class: Amino-acid biosynthesis. Proteins placed by automatic annotation (unreviewed entries).

Sub-pathway: L-glutamate 5-semialdehyde from L-glutamate
Step 2 of 2: glutamate-5-semialdehyde dehydrogenase (EC 1.2.1.41); glutamate 5-kinase (EC 2.7.2.11). Genes: P5CS (B0FNB2), P5CS2 (B0ZYQ6), PHAVU_010G0154000g (V7AKD5), PHAVU_008G115100g (V7B6I7)
  L-glutamate 5-semialdehyde + phosphate + NADP(+) = L-glutamyl 5-phosphate + NADPH + H(+) [RHEA:19541]
  L-glutamate + ATP = L-glutamyl 5-phosphate + ADP [RHEA:14877]

Sub-pathway: L-glutamate 5-semialdehyde from L-ornithine
Step 1 of 1: ornithine aminotransferase (EC 2.6.1.13). Genes: PHAVU_002G180400g (V7CN36), A0A0A7RCA4
  a 2-oxocarboxylate + L-ornithine = L-glutamate 5-semialdehyde + an L-alpha-amino acid [RHEA:13877]

Sub-pathway: L-proline from L-glutamate 5-semialdehyde
Step 1 of 1: pyrroline-5-carboxylate reductase (EC 1.5.1.2). Genes: PHAVU_001G124300g (V7CV89)
  L-proline + NAD(+) = (S)-1-pyrroline-5-carboxylate + NADH + 2 H(+) [RHEA:14105]
  L-proline + NADP(+) = (S)-1-pyrroline-5-carboxylate + NADPH + 2 H(+) [RHEA:14109]

Not placed at a step:
Other members. Genes: PHAVU_008G230300g (V7B7I0)
